Coenzyme A biosynthesis in Rubinisphaera brasiliensis DSM 5305

Class: Cofactor biosynthesis. Proteins placed by automatic annotation (unreviewed entries).

Sub-pathway: CoA from (R)-pantothenate
Step 1 of 5: pantothenate kinase (EC 2.7.1.33). Genes: coaX (Plabr_1941, F0SHS0)
  (R)-pantothenate + ATP = (R)-4'-phosphopantothenate + ADP + H(+) [RHEA:16373]
Step 4 of 5: pantetheine-phosphate adenylyltransferase (EC 2.7.7.3). Genes: coaD (Plabr_1645, F0ST45)
  (R)-4'-phosphopantetheine + ATP + H(+) = 3'-dephospho-CoA + diphosphate [RHEA:19801]
Step 5 of 5: dephospho-CoA kinase (EC 2.7.1.24). Genes: coaE (Plabr_0758, F0SGU8)
  3'-dephospho-CoA + ATP = ADP + CoA + H(+) [RHEA:18245]
